Organism: Caenorhabditis elegans

Inferred computationally, by protein orthology, from the curated human pathway; names of forms and residue numbers follow that pathway's proteins.

Steps (the source gives no order):

Reaction 1: P2Y purinoceptor 1 activates MAP kinase p38 alpha
Inputs: 2 ATP + MAPK14 (pmk-1)
Outputs: p-T180,Y182-MAPK14 (pmk-1) + 2 ADP
Location: cytosol
Catalysed by: G protein alpha:GTP complex [plasma membrane], GTPase activity (EC 3.6.5.-)
Where:
  p-T180,Y182-MAPK14 (pmk-1): with O-phospho-L-threonine at 180, O4'-phospho-L-tyrosine at 182
  G protein alpha:GTP complex = complex of GTP, G-protein alpha (q/11/14/15)
  G-protein alpha (q/11/14/15) = any of GNA11 (egl-30), GNA14 (egl-30)
Evidence (PubMed): 17307333, 10759852, 18174464

Reaction 2: Src activation following P2Y purinoceptor activation
Inputs: SRC-2 (src-1)
Outputs: p-Y419-SRC (src-1)(2-536) {O4'-phospho-L-tyrosine at 419}
Location: cytosol
Evidence (PubMed): 15187029

Members (3): egl-30, pmk-1, src-1

Name of the pathway: ADP signalling through P2Y purinoceptor 1
Reactome R-CEL-418592; GO: platelet activation (GO:0030168)

Parent pathway: Signal amplification

Evidence (PubMed): 11413156, 9442040, 16466948